Pathway: Glycolysis / Gluconeogenesis - Rhodococcus rhodochrous
KEGG pathway rrt00010
Organism: Rhodococcus rhodochrous (Prokaryotes > Bacteria > Actinomycetota > Rhodococcus)
The steps and any description are KEGG's general ones. This genome's genes are matched to them by orthology.
Class: Metabolism > Carbohydrate metabolism

Glycolysis is the process of converting glucose into pyruvate and generating small amounts of ATP (energy) and NADH (reducing power). It is a central pathway that produces important precursor metabolites: six-carbon compounds of glucose-6P and fructose-6P and three-carbon compounds of glycerone-P, glyceraldehyde-3P, glycerate-3P, phosphoenolpyruvate, and pyruvate. Acetyl-CoA, another important precursor metabolite, is produced by oxidative decarboxylation of pyruvate. When the enzyme genes of this pathway are examined in completely sequenced genomes, the reaction steps of three-carbon compounds from glycerone-P to pyruvate form a conserved core module, which is found in almost all organisms and which sometimes contains operon structures in bacterial genomes. Gluconeogenesis is a synthesis pathway of glucose from noncarbohydrate precursors. It is essentially a reversal of glycolysis with minor variations of alternative paths.

Glycolysis (Embden-Meyerhof pathway), glucose => pyruvate (module M00001, complete in this genome):
1. alpha-D-Glucose => alpha-D-Glucose 6-phosphate. ATP + alpha-D-Glucose <=> ADP + alpha-D-Glucose 6-phosphate (R01786, EC 2.7.1.2). Catalysed by glucokinase: glkA (4535765_02994), nanK (4535765_04212). Alternatively: Polyphosphate + alpha-D-Glucose <=> Polyphosphate + alpha-D-Glucose 6-phosphate (R02189, EC 2.7.1.63). Catalysed by polyphosphate glucokinase: ppgK (4535765_02068).
2. alpha-D-Glucose 6-phosphate <=> D-Fructose 6-phosphate (R13199, EC 5.3.1.9). Catalysed by glucose-6-phosphate isomerase: pgi_1 (4535765_01033), pgi_2 (4535765_04397).
3. D-Fructose 6-phosphate => D-Fructose 1,6-bisphosphate. ATP + D-Fructose 6-phosphate <=> ADP + D-Fructose 1,6-bisphosphate (R00756, EC 2.7.1.11). Catalysed by 6-phosphofructokinase 2: pfkB_2 (4535765_02196); ATP-dependent phosphofructokinase / diphosphate-dependent phosphofructokinase: pfkA (4535765_03175).
4. D-Fructose 1,6-bisphosphate <=> Glycerone phosphate + D-Glyceraldehyde 3-phosphate (R01068, EC 4.1.2.13). Catalysed by fructose-bisphosphate aldolase, class II: fba (4535765_03982).
5. Glycerone phosphate <=> D-Glyceraldehyde 3-phosphate. D-Glyceraldehyde 3-phosphate <=> Glycerone phosphate (R01015, EC 5.3.1.1). Catalysed by triosephosphate isomerase (TIM): tpi (4535765_02210).
6. D-Glyceraldehyde 3-phosphate <=> 3-Phospho-D-glyceroyl phosphate. D-Glyceraldehyde 3-phosphate + Orthophosphate + NAD+ <=> 3-Phospho-D-glyceroyl phosphate + NADH + H+ (R01061, EC 1.2.1.12). Catalysed by glyceraldehyde 3-phosphate dehydrogenase (phosphorylating): gapA (4535765_02208), gap (4535765_02514).
7. 3-Phospho-D-glyceroyl phosphate <=> 3-Phospho-D-glycerate. ATP + 3-Phospho-D-glycerate <=> ADP + 3-Phospho-D-glyceroyl phosphate (R01512, EC 2.7.2.3). Catalysed by phosphoglycerate kinase: pgk (4535765_02209).
8. 3-Phospho-D-glycerate <=> 2-Phospho-D-glycerate. 2-Phospho-D-glycerate <=> 3-Phospho-D-glycerate (R01518, EC 5.4.2.11). Catalysed by 2,3-bisphosphoglycerate-dependent phosphoglycerate mutase: gpmA (4535765_03703).
9. 2-Phospho-D-glycerate <=> Phosphoenolpyruvate. 2-Phospho-D-glycerate <=> Phosphoenolpyruvate + H2O (R00658, EC 4.2.1.11). Catalysed by enolase 1/2/3: eno (4535765_01134).
10. Phosphoenolpyruvate => Pyruvate. ATP + Pyruvate <=> ADP + Phosphoenolpyruvate (R00200, EC 2.7.1.40). Catalysed by pyruvate kinase: pyk3 (4535765_02875).

Gluconeogenesis, oxaloacetate => fructose-6P (module M00003, complete in this genome):
1. Oxaloacetate => Phosphoenolpyruvate. GTP + Oxaloacetate <=> GDP + Phosphoenolpyruvate + CO2 (R00431, EC 4.1.1.32). Catalysed by phosphoenolpyruvate carboxykinase (GTP): pckA (4535765_04222). Alternatively: ITP + Oxaloacetate <=> IDP + Phosphoenolpyruvate + CO2 (R00726, EC 4.1.1.32). Catalysed by phosphoenolpyruvate carboxykinase (GTP): pckA.
2. Phosphoenolpyruvate <=> 2-Phospho-D-glycerate. Reaction R00658 (eno), as in step 9 of module M00001.
3. 2-Phospho-D-glycerate <=> 3-Phospho-D-glycerate. Reaction R01518 (gpmA), as in step 8 of module M00001.
4. 3-Phospho-D-glycerate <=> 3-Phospho-D-glyceroyl phosphate. Reaction R01512 (pgk), as in step 7 of module M00001.
5. 3-Phospho-D-glyceroyl phosphate <=> D-Glyceraldehyde 3-phosphate. Reaction R01061 (gapA, gap), as in step 6 of module M00001.
6. D-Glyceraldehyde 3-phosphate <=> Glycerone phosphate. Reaction R01015 (tpi), as in step 5 of module M00001.
7. Glycerone phosphate + D-Glyceraldehyde 3-phosphate <=> D-Fructose 1,6-bisphosphate. Reaction R01068 (fba), as in step 4 of module M00001.
8. D-Fructose 1,6-bisphosphate => D-Fructose 6-phosphate. D-Fructose 1,6-bisphosphate + H2O <=> D-Fructose 6-phosphate + Orthophosphate (R00762, EC 3.1.3.11). Catalysed by fructose-1,6-bisphosphatase II: glpX (4535765_01184).

Pyruvate oxidation, pyruvate => acetyl-CoA (module M00307, complete in this genome):
1. Pyruvate + Thiamin diphosphate => 2-(alpha-Hydroxyethyl)thiamine diphosphate. Pyruvate + Thiamin diphosphate <=> 2-(alpha-Hydroxyethyl)thiamine diphosphate + CO2 (R00014, EC 1.2.4.1). Catalysed by pyruvate dehydrogenase E1 component: aceE (4535765_03060).
2. 2-(alpha-Hydroxyethyl)thiamine diphosphate + Enzyme N6-(lipoyl)lysine <=> [Dihydrolipoyllysine-residue acetyltransferase] S-acetyldihydrolipoyllysine + Thiamin diphosphate (R03270, EC 1.2.4.1). Catalysed by pyruvate dehydrogenase E1 component: aceE.
3. [Dihydrolipoyllysine-residue acetyltransferase] S-acetyldihydrolipoyllysine <=> Acetyl-CoA + Enzyme N6-(dihydrolipoyl)lysine. Acetyl-CoA + Enzyme N6-(dihydrolipoyl)lysine <=> CoA + [Dihydrolipoyllysine-residue acetyltransferase] S-acetyldihydrolipoyllysine (R02569, EC 2.3.1.12). Catalysed by pyruvate dehydrogenase E2 component (dihydrolipoyllysine-residue acetyltransferase): pdhC_2 (4535765_03026).
Alternative to steps 1-3: Pyruvate => Acetyl-CoA. Pyruvate + CoA + NAD+ <=> Acetyl-CoA + CO2 + NADH + H+ (R00209, EC 1.2.1.104). Catalysed by pyruvate dehydrogenase E1 component: aceE; dihydrolipoyl dehydrogenase: lpd (4535765_03787); pyruvate dehydrogenase E2 component (dihydrolipoyllysine-residue acetyltransferase): pdhC_2. Alternatively: 2 Reduced ferredoxin + Acetyl-CoA + CO2 + 2 H+ <=> 2 Oxidized ferredoxin + Pyruvate + CoA (R01196, EC 1.2.7.11). Catalysed by 2-oxoglutarate/2-oxoacid ferredoxin oxidoreductase subunit alpha: 4535765_04272; 2-oxoglutarate/2-oxoacid ferredoxin oxidoreductase subunit beta: 4535765_04271.
4. Enzyme N6-(dihydrolipoyl)lysine <=> Enzyme N6-(lipoyl)lysine. Enzyme N6-(dihydrolipoyl)lysine + NAD+ <=> Enzyme N6-(lipoyl)lysine + NADH + H+ (R07618, EC 1.8.1.4). Catalysed by dihydrolipoyl dehydrogenase: lpd.

Further reactions:
beta-D-Glucose => beta-D-Glucose 6-phosphate. ATP + beta-D-Glucose <=> ADP + beta-D-Glucose 6-phosphate (R01600, EC 2.7.1.2). Catalysed by glucokinase: glkA, nanK.
beta-D-Glucose => beta-D-Glucose 6-phosphate. Polyphosphate + beta-D-Glucose <=> Polyphosphate + beta-D-Glucose 6-phosphate (R02187, EC 2.7.1.63). Catalysed by polyphosphate glucokinase: ppgK.
alpha-D-Glucose 6-phosphate <=> beta-D-Glucose 6-phosphate (R02739, EC 5.3.1.9). Catalysed by glucose-6-phosphate isomerase: pgi_1, pgi_2.
alpha-D-Glucose 6-phosphate <=> beta-D-Fructose 6-phosphate (R02740, EC 5.3.1.9). Catalysed by glucose-6-phosphate isomerase: pgi_1, pgi_2.
D-Fructose 6-phosphate <=> D-Fructose 1,6-bisphosphate. Diphosphate + D-Fructose 6-phosphate <=> Orthophosphate + D-Fructose 1,6-bisphosphate (R00764, EC 2.7.1.90). Catalysed by ATP-dependent phosphofructokinase / diphosphate-dependent phosphofructokinase: pfkA.
Pyruvate <=> Phosphoenolpyruvate. ATP + Pyruvate + H2O <=> AMP + Phosphoenolpyruvate + Orthophosphate (R00199, EC 2.7.9.2). Catalysed by pyruvate, water dikinase: ppsA_3 (4535765_02842).
Acetate => Acetyl-CoA. ATP + Acetate + CoA <=> AMP + Diphosphate + Acetyl-CoA (R00235, EC 6.2.1.1). Catalysed by acetyl-CoA synthetase: acs_1 (4535765_00471), acs_2 (4535765_01944).
Acetaldehyde <=> Acetate. Acetaldehyde + NAD+ + H2O <=> Acetate + NADH + H+ (R00710, EC 1.2.1.3). Catalysed by aldehyde dehydrogenase (NAD+): betB_1 (4535765_00362), 4535765_00823, 4535765_01616, xylC_3 (4535765_02377), 4535765_04216, 4535765_04318, gbsA (4535765_04333).
Acetaldehyde <=> Acetate. Acetaldehyde + NADP+ + H2O <=> Acetate + NADPH + H+ (R00711, EC 1.2.1.-). Catalysed by aldehyde dehydrogenase: thcA (4535765_03555).
(S)-Lactate <=> Pyruvate. (S)-Lactate + NAD+ <=> Pyruvate + NADH + H+ (R00703, EC 1.1.1.27). Catalysed by L-lactate dehydrogenase: ldh2 (4535765_02095).
Ethanol <=> Acetaldehyde. Ethanol + NADP+ <=> Acetaldehyde + NADPH + H+ (R00746, EC 1.1.1.2). Catalysed by alcohol dehydrogenase (NADP+): adhC2 (4535765_03763).
Ethanol <=> Acetaldehyde. Ethanol + NAD+ <=> Acetaldehyde + NADH + H+ (R00754, EC 1.1.1.1). Catalysed by S-(hydroxymethyl)glutathione dehydrogenase / alcohol dehydrogenase: frmA (4535765_03068); alcohol dehydrogenase, propanol-preferring: 4535765_03956, adh_2 (4535765_04135), adhT (4535765_04374).
D-Glucose 1-phosphate <=> alpha-D-Glucose 6-phosphate (R00959, EC 5.4.2.2). Catalysed by phosphoglucomutase: pgm (4535765_03263).

Modules complete in this genome:
Glycolysis, core module involving three-carbon compounds (M00002)
Gluconeogenesis, oxaloacetate => fructose-6P (M00003)
Glycolysis (Embden-Meyerhof pathway), glucose => pyruvate (M00001)
Pyruvate oxidation, pyruvate => acetyl-CoA (M00307)
